Transport, Outer Membrane Porin in Saccharibacillus kuerlensis DSM 22868
Subsystem of EMBL GEMs Saccharibacillus kuerlensis DSM 22868, a genome-scale metabolic model of Saccharibacillus kuerlensis DSM 22868. It holds 69 reactions and 3 genes.
The model file names no subsystems; reactions are grouped by the subsystem or pathway that their identifiers have in BiGG, VMH, KEGG or MetaCyc, so a group may be only a fragment of its pathway.

1. (R)-Propane-1,2-diol transport via diffusion (extracellular to periplasm) (12PPDRtex)
   (R)-Propane-1,2-diol [extracellular space] ⇌ (R)-Propane-1,2-diol [periplasm]

2. 23cAMP transport via diffusion (extracellular to periplasm) (23CAMPtex)
   2',3'-Cyclic AMP [extracellular space] ⇌ 2',3'-Cyclic AMP [periplasm]

3. 23cCMP transport via diffusion (extracellular to periplasm) (23CCMPtex)
   2',3'-Cyclic CMP [extracellular space] ⇌ 2',3'-Cyclic CMP [periplasm]

4. 23cGMP transport via diffusion (extracellular to periplasm) (23CGMPtex)
   2',3'-Cyclic GMP [extracellular space] ⇌ 2',3'-Cyclic GMP [periplasm]

5. 23cUMP transport via diffusion (extracellular to periplasm) (23CUMPtex)
   2',3'-Cyclic UMP [extracellular space] ⇌ 2',3'-Cyclic UMP [periplasm]

6. LalaDgluMdap (tripeptide) transport via diffusion (extracellular to periplasm) (3PEPTtex)
   L-alanine-D-glutamate-meso-2,6-diaminoheptanedioate [extracellular space] ⇌ L-alanine-D-glutamate-meso-2,6-diaminoheptanedioate [periplasm]

7. Acetate transport via diffusion (extracellular to periplasm) (ACtex)
   Acetate [extracellular space] ⇌ Acetate [periplasm]
   Genes: WP_018978873.1

8. Adenine transport via diffusion (extracellular to periplasm) (ADEtex)
   Adenine [extracellular space] ⇌ Adenine [periplasm]

9. GlcNAc-anhMurNAc transport via diffusion (extracellular to periplasm) (ANHGMtex)
   N-Acetyl-D-glucosamine(anhydrous)N-Acetylmuramic acid [extracellular space] ⇌ N-Acetyl-D-glucosamine(anhydrous)N-Acetylmuramic acid [periplasm]

10. L-ascorbate transport via diffusion (extracellular to periplasm) (ASCBtex)
   L-Ascorbate [extracellular space] ⇌ L-Ascorbate [periplasm]

11. L-asparagine transport via diffusion (extracellular to periplasm) (ASNtex)
   L-Asparagine [extracellular space] ⇌ L-Asparagine [periplasm]

12. Butyrate transport via diffusion (extracellular to periplasm) (BUTtex)
   Butyrate (n-C4:0) [extracellular space] ⇌ Butyrate (n-C4:0) [periplasm]
   Genes: WP_018978873.1

13. Calcium (Ca+2) transport via diffusion (extracellular to periplasm) (CA2tex), EC 3.6.3.8
   Calcium [extracellular space] ⇌ Calcium [periplasm]
   Genes: WP_018978873.1

14. Cadmium (Cd+2) transport via diffusion (extracellular to periplasm) (CD2tex)
   Cadmium [extracellular space] ⇌ Cadmium [periplasm]
   Genes: WP_018978873.1

15. Chloride (Cl-1) transport via diffusion (extracellular to periplasm) (CLtex)
   Chloride [extracellular space] ⇌ Chloride [periplasm]
   Genes: WP_018978873.1

16. CO2 transport via diffusion (extracellular to periplasm) (CO2tex)
   CO2 [extracellular space] ⇌ CO2 [periplasm]
   Genes: WP_018978873.1

17. L-carnitine transport via diffusion (extracellular to periplasm) (CRNtex)
   L-Carnitine [extracellular space] ⇌ L-Carnitine [periplasm]

18. Copper (Cu+2) transport via diffusion (extracellular to periplasm) (CU2tex)
   Cu2+ [extracellular space] ⇌ Cu2+ [periplasm]
   Genes: WP_018978873.1

19. Cytidine transport via diffusion (extracellular to periplasm) (CYTDtex)
   Cytidine [extracellular space] ⇌ Cytidine [periplasm]

20. D-Alanine transport via diffusion (extracellular to periplasm) (DALAtex)
   D-Alanine [extracellular space] ⇌ D-Alanine [periplasm]

21. D-arabinose transport via diffusion (extracellular to periplasm) (DARBtex)
   D Arabinose [extracellular space] ⇌ D Arabinose [periplasm]
   Genes: WP_018975919.1

22. Ethanesulfonate transport via diffusion (extracellular to periplasm) (ETHSO3tex)
   Ethanesulfonate [extracellular space] ⇌ Ethanesulfonate [periplasm]
   Genes: WP_018978873.1

23. Ethanol transport via diffusion (extracellular to periplasm) (ETOHtex)
   Ethanol [extracellular space] ⇌ Ethanol [periplasm]
   Genes: WP_018978873.1

24. Iron (II) transport via diffusion (extracellular to periplasm) (FE2tex)
   Fe2+ [extracellular space] ⇌ Fe2+ [periplasm]
   Genes: WP_018978873.1

25. Iron (III) transport via diffusion (extracellular to periplasm) (FE3tex)
   Fe3+ [extracellular space] ⇌ Fe3+ [periplasm]
   Genes: WP_018978873.1

26. Ferrioxamine B transport via diffusion extracellular to periplasm (FEROXBtex)
   Ferrioxamine-B [extracellular space] ⇌ Ferrioxamine-B [periplasm]

27. Formate transport via diffusion (extracellular to periplasm) (FORtex)
   Formate [extracellular space] ⇌ Formate [periplasm]
   Genes: WP_018978873.1

28. D-fructose transport via diffusion (extracellular to periplasm) (FRUtex)
   D-Fructose [extracellular space] ⇌ D-Fructose [periplasm]

29. D-galactose transport via diffusion (extracellular to periplasm) (GALtex)
   D-Galactose [extracellular space] ⇌ D-Galactose [periplasm]

30. D-galacturonate transport via diffusion (extracellular to periplasm) (GALURtex)
   D-Galacturonate [extracellular space] ⇌ D-Galacturonate [periplasm]
   Genes: WP_018978873.1

31. D-glucuronat transport via diffusion (extracellular to periplasm) (GLCURtex)
   D-Glucuronate [extracellular space] ⇌ D-Glucuronate [periplasm]
   Genes: WP_018978873.1

32. Glycerol transport via diffusion (extracellular to periplasm) (GLYCtex)
   Glycerol [extracellular space] ⇌ Glycerol [periplasm]
   Genes: WP_018978873.1

33. Guanosine transport via diffusion (extracellular to periplasm) (GSNtex)
   Guanosine [extracellular space] ⇌ Guanosine [periplasm]

34. H2O transport via diffusion (extracellular to periplasm) (H2Otex)
   H2O [extracellular space] ⇌ H2O [periplasm]
   Genes: WP_018977123.1 or WP_018978873.1 (can also be spontaneous)

35. Hydrogen transport via diffusion (extracellular to periplasm) (H2tex)
   H2 [extracellular space] ⇌ H2 [periplasm]
   Genes: WP_018978873.1

36. Proton transport via diffusion (extracellular to periplasm) (Htex)
   H+ [extracellular space] ⇌ H+ [periplasm]
   Genes: WP_018978873.1

37. L-isoleucine transport via diffusion (extracellular to periplasm) (ILEtex)
   L-Isoleucine [extracellular space] ⇌ L-Isoleucine [periplasm]
   Genes: WP_018978873.1

38. Inositol transport via diffusion (extracellular to periplasm) (INSTtex)
   Myo-Inositol [extracellular space] ⇌ Myo-Inositol [periplasm]

39. Isethionate transport via diffusion (extracellular to periplasm) (ISETACtex)
   Isethionic acid [extracellular space] ⇌ Isethionic acid [periplasm]
   Genes: WP_018978873.1

40. Potassium transport via diffusion (extracellular to periplasm) (Ktex)
   Potassium [extracellular space] ⇌ Potassium [periplasm]
   Genes: WP_018978873.1

41. L-alanyl-L-glutamate transport via diffusion (extracellular to periplasm) (LALALGLUtex)
   L-alanine-L-glutamate [extracellular space] ⇌ L-alanine-L-glutamate [periplasm]

42. L-leucine transport via diffusion (extracellular to periplasm) (LEUtex)
   L-Leucine [extracellular space] ⇌ L-Leucine [periplasm]
   Genes: WP_018978873.1

43. L-lysine transport via diffusion (extracellular to periplasm) (LYStex)
   L-Lysine [extracellular space] ⇌ L-Lysine [periplasm]
   Genes: WP_018978873.1

44. Melibiose transport via diffusion (extracellular to periplasm) (MELIBtex)
   Melibiose [extracellular space] ⇌ Melibiose [periplasm]

45. Methanol transport via diffusion (extracellular to periplasm) (MEOHtex)
   Methanol [extracellular space] ⇌ Methanol [periplasm]
   Genes: WP_018978873.1

46. Magnesium (Mg+2) transport via diffusion (extracellular to periplasm) (MG2tex)
   Magnesium [extracellular space] ⇌ Magnesium [periplasm]
   Genes: WP_018978873.1

47. S-methyl-L-methionine transport via diffusion (extracellular to periplasm) (MMETtex)
   S-Methyl-L-methionine [extracellular space] ⇌ S-Methyl-L-methionine [periplasm]

48. Methanesulfonate transport via diffusion (extracellular to periplasm) (MSO3tex)
   Methanesulfonate [extracellular space] ⇌ Methanesulfonate [periplasm]
   Genes: WP_018978873.1

49. Sodium transport via diffusion (extracellular to periplasm) (NAtex)
   Sodium [extracellular space] ⇌ Sodium [periplasm]
   Genes: WP_018978873.1

50. Ammonia transport via diffusion (extracellular to periplasm) (NH4tex)
   Ammonium [extracellular space] ⇌ Ammonium [periplasm]
   Genes: WP_018978873.1 (can also be spontaneous)

51. Nickel transport via diffusion (extracellular to periplasm) (NI2tex)
   Nickel [extracellular space] ⇌ Nickel [periplasm]
   Genes: WP_018978873.1

52. Nitrite transport via diffusion (extracellular to periplasm) (NO2tex)
   Nitrite [extracellular space] ⇌ Nitrite [periplasm]
   Genes: WP_018978873.1

53. Nitrate transport via diffusion (extracellular to periplasm) (NO3tex)
   Nitrate [extracellular space] ⇌ Nitrate [periplasm]
   Genes: WP_018978873.1

54. Phosphate transport via diffusion (extracellular to periplasm) (PItex)
   Phosphate [extracellular space] ⇌ Phosphate [periplasm]
   Genes: WP_018978873.1

55. Propanal transport via diffusion (extracellular to periplasm) (PPALtex)
   Propanal [extracellular space] ⇌ Propanal [periplasm]

56. Propionate transport via diffusion (PPAtex)
   Propionate (n-C3:0) [extracellular space] ⇌ Propionate (n-C3:0) [periplasm]
   Genes: WP_018978873.1

57. Putrescine transport via diffusion (extracellular to periplasm) (PTRCtex)
   Putrescine [extracellular space] ⇌ Putrescine [periplasm]

58. Pyruvate transport via diffusion (extracellular to periplasm) (PYRtex)
   Pyruvate [extracellular space] ⇌ Pyruvate [periplasm]
   Genes: WP_018978873.1

59. Raffinose transport transport via diffusion extracellular to periplasm (RAFFtex)
   Raffinose [extracellular space] ⇌ Raffinose [periplasm]
   Genes: WP_018975919.1

60. Ribose transport via diffusion (extracellular to periplasm) (RIBtex)
   D-Ribose [extracellular space] ⇌ D-Ribose [periplasm]

61. L-serine transport via diffusion (extracellular to periplasm) (SERtex)
   L-Serine [extracellular space] ⇌ L-Serine [periplasm]

62. Sulfate transport via diffusion (extracellular to periplasm) (SO4tex)
   Sulfate [extracellular space] ⇌ Sulfate [periplasm]
   Genes: WP_018978873.1

63. Spermidine transport via diffusion (extracellular to periplasm) (SPMDtex)
   Spermidine [extracellular space] ⇌ Spermidine [periplasm]

64. Sucrose transport transport via diffusion (extracellular to periplasm) (SUCRtex)
   Sucrose [extracellular space] ⇌ Sucrose [periplasm]

65. Sulfoaceate transport via diffusion (extracellular to periplasm) (SULFACtex)
   Sulfoacetate [extracellular space] ⇌ Sulfoacetate [periplasm]
   Genes: WP_018978873.1

66. Taurine transport via diffusion (extracellular to periplasm) (TAURtex)
   Taurine [extracellular space] ⇌ Taurine [periplasm]
   Genes: WP_018978873.1

67. L-threonine transport via diffusion (extracellular to periplasm) (THRtex)
   L-Threonine [extracellular space] ⇌ L-Threonine [periplasm]

68. Uracil transport via diffusion (extracellular to periplasm) (URAtex)
   Uracil [extracellular space] ⇌ Uracil [periplasm]

69. L-valine transport via diffusion (extracellular to periplasm) (VALtex)
   L-Valine [extracellular space] ⇌ L-Valine [periplasm]
   Genes: WP_018978873.1